Organism: Pseudomonas savastanoi pv. phaseolicola 1448A. Proteins placed by automatic annotation (unreviewed entries).

Sub-pathway: glutaryl-CoA from L-lysine
Step 6 of 6: dihydrolipoyllysine-residue succinyltransferase (EC 2.3.1.61). Genes: sucB (PSPPH_1981, Q48K70)
  N(6)-[(R)-dihydrolipoyl]-L-lysyl-[protein] + succinyl-CoA = N(6)-[(R)-S(8)-succinyldihydrolipoyl]-L-lysyl-[protein] + CoA [RHEA:15213]

Pathway: L-lysine degradation via saccharopine pathway (amino-acid degradation) in Pseudomonas savastanoi pv. phaseolicola 1448A.
